# Coenzyme metabolism > NAD/NADP biosynthesis > NAD homeostasis

Organism: Zoysia japonica ssp. nagirizaki
Source: MapMan bin assignment (PLAZA 5.0)

Coenzyme metabolism > NAD/NADP biosynthesis > NAD homeostasis > nicotinate N-methyltransferase (1):
Zjn_sc00066.1.g00410.1.sm.mkhc

Identifier: 7.9.6
Parent bin: Coenzyme metabolism > NAD/NADP biosynthesis
Child terms with annotated genes: Coenzyme metabolism > NAD/NADP biosynthesis > NAD homeostasis > nicotinate N-methyltransferase (1)
